Histidine metabolism - Lysinibacillus fusiformis
KEGG pathway lfu00340
Organism: Lysinibacillus fusiformis (Prokaryotes > Bacteria > Bacilli > Lysinibacillus)
Derived from the reference map by orthology, which does not show that the pathway is active here.
Class: Metabolism > Amino acid metabolism

[Histidine biosynthesis, PRPP => histidine (module M00026, complete in this genome)]
(1) 5-Phospho-alpha-D-ribose 1-diphosphate <=> 1-(5-Phospho-D-ribosyl)-ATP. 1-(5-Phospho-D-ribosyl)-ATP + Diphosphate <=> ATP + 5-Phospho-alpha-D-ribose 1-diphosphate (R01071, EC 2.4.2.17). Catalysed by ATP phosphoribosyltransferase: HR49_04530; ATP phosphoribosyltransferase regulatory subunit: HR49_04525.
(2) 1-(5-Phospho-D-ribosyl)-ATP => Phosphoribosyl-AMP. 1-(5-Phospho-D-ribosyl)-ATP + H2O <=> Phosphoribosyl-AMP + Diphosphate (R04035, EC 3.6.1.31). Catalysed by phosphoribosyl-AMP cyclohydrolase / phosphoribosyl-ATP pyrophosphohydrolase: HR49_04555.
(3) Phosphoribosyl-AMP => 5-(5-Phospho-D-ribosylaminoformimino)-1-(5-phosphoribosyl)-imidazole-4-carboxamide. Phosphoribosyl-AMP + H2O <=> 5-(5-Phospho-D-ribosylaminoformimino)-1-(5-phosphoribosyl)-imidazole-4-carboxamide (R04037, EC 3.5.4.19). Catalysed by phosphoribosyl-AMP cyclohydrolase / phosphoribosyl-ATP pyrophosphohydrolase: HR49_04555.
(4) 5-(5-Phospho-D-ribosylaminoformimino)-1-(5-phosphoribosyl)-imidazole-4-carboxamide <=> N-(5'-Phospho-D-1'-ribulosylformimino)-5-amino-1-(5''-phospho-D-ribosyl)-4-imidazolecarboxamide (R04640, EC 5.3.1.16). Catalysed by phosphoribosylformimino-5-aminoimidazole carboxamide ribotide isomerase: HR49_07495.
(5) N-(5'-Phospho-D-1'-ribulosylformimino)-5-amino-1-(5''-phospho-D-ribosyl)-4-imidazolecarboxamide => D-erythro-1-(Imidazol-4-yl)glycerol 3-phosphate. N-(5'-Phospho-D-1'-ribulosylformimino)-5-amino-1-(5''-phospho-D-ribosyl)-4-imidazolecarboxamide + L-Glutamine <=> D-erythro-1-(Imidazol-4-yl)glycerol 3-phosphate + 1-(5'-Phosphoribosyl)-5-amino-4-imidazolecarboxamide + L-Glutamate (R04558, EC 4.3.2.10). Catalysed by imidazole glycerol-phosphate synthase subunit HisF: HR49_04550; imidazole glycerol-phosphate synthase subunit HisH: hisH (HR49_04545).
(6) D-erythro-1-(Imidazol-4-yl)glycerol 3-phosphate => 3-(Imidazol-4-yl)-2-oxopropyl phosphate. D-erythro-1-(Imidazol-4-yl)glycerol 3-phosphate <=> 3-(Imidazol-4-yl)-2-oxopropyl phosphate + H2O (R03457, EC 4.2.1.19). Catalysed by imidazoleglycerol-phosphate dehydratase: HR49_04540.
(7) 3-(Imidazol-4-yl)-2-oxopropyl phosphate <=> L-Histidinol phosphate. L-Histidinol phosphate + 2-Oxoglutarate <=> 3-(Imidazol-4-yl)-2-oxopropyl phosphate + L-Glutamate (R03243, EC 2.6.1.9). Catalysed by histidinol-phosphate aminotransferase: HR49_16565.
(8) L-Histidinol phosphate => L-Histidinol. L-Histidinol phosphate + H2O <=> L-Histidinol + Orthophosphate (R03013, EC 3.1.3.15). Catalysed by histidinol-phosphatase (PHP family): HR49_06260, HR49_17985.
(9) L-Histidinol => L-Histidinal. L-Histidinol + NAD+ <=> L-Histidinal + NADH + H+ (R03012, EC 1.1.1.23). Catalysed by histidinol dehydrogenase: HR49_04535.
(10) L-Histidinal => L-Histidine. L-Histidinal + H2O + NAD+ <=> L-Histidine + NADH + H+ (R01163, EC 1.1.1.23). Catalysed by histidinol dehydrogenase: HR49_04535.

[Histidine degradation, histidine => N-formiminoglutamate => glutamate (module M00045, complete in this genome)]
(1) L-Histidine => Urocanate. L-Histidine <=> Urocanate + Ammonia (R01168, EC 4.3.1.3). Catalysed by histidine ammonia-lyase: HR49_22760.
(2) Urocanate => 4-Imidazolone-5-propanoate. 4-Imidazolone-5-propanoate <=> Urocanate + H2O (R02914, EC 4.2.1.49). Catalysed by urocanate hydratase: HR49_22755.
(3) 4-Imidazolone-5-propanoate => N-Formimino-L-glutamate. 4-Imidazolone-5-propanoate + H2O <=> N-Formimino-L-glutamate (R02288, EC 3.5.2.7). Catalysed by imidazolonepropionase: HR49_22750.
(4) N-Formimino-L-glutamate => N-Formyl-L-glutamate. Reaction R02286. No gene is listed for this step.
(5) N-Formyl-L-glutamate => L-Glutamate. Reaction R00525. No gene is listed for this step.
* Alternative to steps 4-5: N-Formimino-L-glutamate => L-Glutamate. N-Formimino-L-glutamate + H2O <=> L-Glutamate + Formamide (R02285, EC 3.5.3.8). Catalysed by formiminoglutamase: HR49_10260, HR49_05015.

[Further reactions]
* Imidazole-4-acetaldehyde => Imidazole-4-acetate. Imidazole-4-acetaldehyde + NAD+ + H2O <=> Imidazole-4-acetate + NADH + H+ (R04065, EC 1.2.1.3). Catalysed by aldehyde dehydrogenase (NAD+): HR49_02810, HR49_15140, HR49_19770.

[Modules complete in this genome]
* Histidine biosynthesis, PRPP => histidine (M00026)
* Histidine degradation, histidine => N-formiminoglutamate => glutamate (M00045)
